# Porphyrin metabolism - Nocardiopsis changdeensis
KEGG pathway ncg00860
Organism: Nocardiopsis changdeensis (Prokaryotes > Bacteria > Actinomycetota > Nocardiopsis)
The steps and any description are KEGG's general ones. This genome's genes are matched to them by orthology.
Only part of this genome's gene assignments is listed here.
Class: Metabolism > Metabolism of cofactors and vitamins

## Heme biosynthesis, plants and bacteria, glutamate => heme (module M00121, complete in this genome)
1) L-Glutamate => L-Glutamyl-tRNA(Glu). tRNA(Glu) + L-Glutamate + ATP <=> L-Glutamyl-tRNA(Glu) + Diphosphate + AMP (R05578, EC 6.1.1.17). Catalysed by glutamyl-tRNA synthetase: KGD84_26635.
2) L-Glutamyl-tRNA(Glu) => (S)-4-Amino-5-oxopentanoate. L-Glutamyl-tRNA(Glu) + NADPH + H+ <=> (S)-4-Amino-5-oxopentanoate + tRNA(Glu) + NADP+ (R04109, EC 1.2.1.70). Catalysed by glutamyl-tRNA reductase: KGD84_02710.
3) (S)-4-Amino-5-oxopentanoate => 5-Aminolevulinate. 5-Aminolevulinate <=> (S)-4-Amino-5-oxopentanoate (R02272, EC 5.4.3.8). Catalysed by glutamate-1-semialdehyde 2,1-aminomutase: hemL (KGD84_02860), KGD84_06435.
4) 5-Aminolevulinate => Porphobilinogen. 2 5-Aminolevulinate <=> Porphobilinogen + 2 H2O (R00036, EC 4.2.1.24). Catalysed by porphobilinogen synthase: hemB (KGD84_02725).
5) Porphobilinogen => Hydroxymethylbilane. 4 Porphobilinogen + H2O <=> Hydroxymethylbilane + 4 Ammonia (R00084, EC 2.5.1.61). Catalysed by hydroxymethylbilane synthase: hemC (KGD84_02715).
6) Hydroxymethylbilane => Uroporphyrinogen III. Hydroxymethylbilane <=> Uroporphyrinogen III + H2O (R03165, EC 4.2.1.75). Catalysed by uroporphyrinogen-III synthase: KGD84_15245; uroporphyrinogen III methyltransferase / synthase: KGD84_02720.
7) Uroporphyrinogen III => Coproporphyrinogen III. Uroporphyrinogen III <=> Coproporphyrinogen III + 4 CO2 (R03197, EC 4.1.1.37). Catalysed by uroporphyrinogen decarboxylase: hemE (KGD84_11240).
8) Coproporphyrinogen III => Protoporphyrinogen IX. Coproporphyrinogen III + 2 S-Adenosyl-L-methionine <=> Protoporphyrinogen IX + 2 CO2 + 2 L-Methionine + 2 5'-Deoxyadenosine (R06895, EC 1.3.98.3). Catalysed by oxygen-independent coproporphyrinogen III oxidase: KGD84_04045.
9) Protoporphyrinogen IX => Protoporphyrin. Protoporphyrinogen IX + 3 Oxygen <=> Protoporphyrin + 3 Hydrogen peroxide (R03222, EC 1.3.3.4). Catalysed by protoporphyrinogen/coproporphyrinogen III oxidase: hemG (KGD84_11250), KGD84_13330, KGD84_18415. Alternatively: Protoporphyrinogen IX + 3 Quinone <=> Protoporphyrin + 3 Hydroquinone (R09489, EC 1.3.5.3). Catalysed by menaquinone-dependent protoporphyrinogen oxidase: KGD84_19320.
10) Protoporphyrin => Heme. Protoporphyrin + Fe2+ <=> Heme + 2 H+ (R00310, EC 4.98.1.1). Catalysed by protoporphyrin/coproporphyrin ferrochelatase: KGD84_10910.

## Cobalamin biosynthesis, cobyrinate a,c-diamide => cobalamin (module M00122, complete in this genome)
1) Cob(II)yrinate a,c diamide => Adenosyl cobyrinate a,c diamide. 2 ATP + 2 Cob(II)yrinate a,c diamide + [Reduced NADPH---hemoprotein reductase] <=> 2 Triphosphate + 2 Adenosyl cobyrinate a,c diamide + [Oxidized NADPH---hemoprotein reductase] (R12184, EC 2.5.1.17). Catalysed by cob(I)alamin adenosyltransferase: KGD84_25770; cob(I)alamin adenosyltransferase: cobO (KGD84_13865).
2) Adenosyl cobyrinate a,c diamide => Adenosyl cobyrinate hexaamide. Adenosyl cobyrinate a,c diamide + 4 L-Glutamine + 4 ATP + 4 H2O <=> Adenosyl cobyrinate hexaamide + 4 L-Glutamate + 4 Orthophosphate + 4 ADP (R05225, EC 6.3.5.10). Catalysed by adenosylcobyric acid synthase: KGD84_13885.
3) Adenosyl cobyrinate hexaamide => Adenosyl cobinamide. ATP + Adenosyl cobyrinate hexaamide + (R)-1-Aminopropan-2-ol <=> ADP + Orthophosphate + Adenosyl cobinamide (R07302, EC 6.3.1.10). Catalysed by adenosylcobinamide-phosphate synthase: KGD84_07705.
4) Adenosyl cobinamide => Adenosyl cobinamide phosphate. Adenosyl cobinamide + ATP <=> Adenosyl cobinamide phosphate + ADP (R05221, EC 2.7.1.156). Catalysed by adenosylcobinamide kinase / adenosylcobinamide-phosphate guanylyltransferase: KGD84_09360. Alternatively: Adenosyl cobinamide + GTP <=> Adenosyl cobinamide phosphate + GDP (R06558, EC 2.7.1.156). Catalysed by adenosylcobinamide kinase / adenosylcobinamide-phosphate guanylyltransferase: KGD84_09360.
Alternative to steps 3-4: Adenosyl cobyrinate hexaamide => Adenosyl cobinamide phosphate. Adenosyl cobyrinate hexaamide + D-1-Aminopropan-2-ol O-phosphate + ATP <=> Adenosyl cobinamide phosphate + ADP + Orthophosphate (R06529, EC 6.3.1.10). Catalysed by adenosylcobinamide-phosphate synthase: KGD84_07705.
5) Adenosyl cobinamide phosphate => Adenosine-GDP-cobinamide. Adenosyl cobinamide phosphate + GTP <=> Adenosine-GDP-cobinamide + Diphosphate (R05222, EC 2.7.7.62). Catalysed by adenosylcobinamide kinase / adenosylcobinamide-phosphate guanylyltransferase: KGD84_09360.
6) New starting compound: Dimethylbenzimidazole => N1-(5-Phospho-alpha-D-ribosyl)-5,6-dimethylbenzimidazole. Nicotinate D-ribonucleotide + Dimethylbenzimidazole <=> Nicotinate + N1-(5-Phospho-alpha-D-ribosyl)-5,6-dimethylbenzimidazole + H+ (R04148, EC 2.4.2.21). Catalysed by nicotinate-nucleotide--dimethylbenzimidazole phosphoribosyltransferase: cobT (KGD84_07755).
7) N1-(5-Phospho-alpha-D-ribosyl)-5,6-dimethylbenzimidazole => alpha-Ribazole. N1-(5-Phospho-alpha-D-ribosyl)-5,6-dimethylbenzimidazole + H2O <=> alpha-Ribazole + Orthophosphate (R04594, EC 3.1.3.73). Catalysed by ribonuclease H / adenosylcobalamin/alpha-ribazole phosphatase: KGD84_10820.
8) Adenosine-GDP-cobinamide + alpha-Ribazole => Cobamide coenzyme. Cobamide coenzyme + GMP <=> Adenosine-GDP-cobinamide + alpha-Ribazole (R05223, EC 2.7.8.26). Catalysed by adenosylcobinamide-GDP ribazoletransferase: KGD84_09355.

## Heme biosynthesis, bacteria, glutamyl-tRNA => coproporphyrin III => heme (module M00926, complete in this genome)
1) L-Glutamyl-tRNA(Glu) => (S)-4-Amino-5-oxopentanoate. Reaction R04109 (KGD84_02710), as in step 2 of module M00121.
2) (S)-4-Amino-5-oxopentanoate => 5-Aminolevulinate. Reaction R02272 (hemL, KGD84_06435), as in step 3 of module M00121.
3) 5-Aminolevulinate => Porphobilinogen. Reaction R00036 (hemB), as in step 4 of module M00121.
4) Porphobilinogen => Hydroxymethylbilane. Reaction R00084 (hemC), as in step 5 of module M00121.
5) Hydroxymethylbilane => Uroporphyrinogen III. Reaction R03165 (KGD84_15245, KGD84_02720), as in step 6 of module M00121.
6) Uroporphyrinogen III => Coproporphyrinogen III. Reaction R03197 (hemE), as in step 7 of module M00121.
7) Coproporphyrinogen III => Coproporphyrin III. Coproporphyrinogen III + 3 Oxygen <=> Coproporphyrin III + 3 Hydrogen peroxide (R04178, EC 1.3.3.15). Catalysed by protoporphyrinogen/coproporphyrinogen III oxidase: hemG, KGD84_13330, KGD84_18415.
8) Coproporphyrin III => Fe-coproporphyrin III. Fe-coproporphyrin III + 2 H+ <=> Coproporphyrin III + Fe2+ (R11329, EC 4.99.1.9). Catalysed by protoporphyrin/coproporphyrin ferrochelatase: KGD84_10910.
9) Fe-coproporphyrin III => Heme. Fe-coproporphyrin III + 2 Hydrogen peroxide <=> Heme + 2 CO2 + 4 H2O (R11522, EC 1.3.98.5). Catalysed by hydrogen peroxide-dependent heme synthase: KGD84_11255.

## Siroheme biosynthesis, glutamyl-tRNA => siroheme (module M00846, complete in this genome)
1) L-Glutamyl-tRNA(Glu) => (S)-4-Amino-5-oxopentanoate. Reaction R04109 (KGD84_02710), as in step 2 of module M00121.
2) (S)-4-Amino-5-oxopentanoate => 5-Aminolevulinate. Reaction R02272 (hemL, KGD84_06435), as in step 3 of module M00121.
3) 5-Aminolevulinate => Porphobilinogen. Reaction R00036 (hemB), as in step 4 of module M00121.
4) Porphobilinogen => Hydroxymethylbilane. Reaction R00084 (hemC), as in step 5 of module M00121.
5) Hydroxymethylbilane => Uroporphyrinogen III. Reaction R03165 (KGD84_15245, KGD84_02720), as in step 6 of module M00121.
6) Uroporphyrinogen III => Precorrin 2. 2 S-Adenosyl-L-methionine + Uroporphyrinogen III <=> 2 S-Adenosyl-L-homocysteine + Precorrin 2 (R03194, EC 2.1.1.107). Catalysed by uroporphyrin-III C-methyltransferase / precorrin-2 dehydrogenase / sirohydrochlorin ferrochelatase: cobA (KGD84_07760); uroporphyrinogen III methyltransferase / synthase: KGD84_02720.
7) Precorrin 2 => Sirohydrochlorin. Precorrin 2 + NAD+ <=> Sirohydrochlorin + NADH + H+ (R03947, EC 1.3.1.76). Catalysed by uroporphyrin-III C-methyltransferase / precorrin-2 dehydrogenase / sirohydrochlorin ferrochelatase: cobA.
8) Sirohydrochlorin => Siroheme. Siroheme + 2 H+ <=> Fe2+ + Sirohydrochlorin (R02864, EC 4.99.1.4). Catalysed by uroporphyrin-III C-methyltransferase / precorrin-2 dehydrogenase / sirohydrochlorin ferrochelatase: cobA.

## Cobalamin biosynthesis, aerobic, uroporphyrinogen III => precorrin 2 => cobyrinate a,c-diamide (module M00925, partly present)
1) Uroporphyrinogen III => Precorrin 2. Reaction R03194 (cobA, KGD84_02720), as in step 6 of module M00846.
2) Precorrin 2 => Precorrin 3A. S-Adenosyl-L-methionine + Precorrin 2 <=> S-Adenosyl-L-homocysteine + Precorrin 3A + H+ (R03948, EC 2.1.1.130). Catalysed by precorrin-2 C20-methyltransferase / precorrin-3B C17-methyltransferase: KGD84_13845.
3) Precorrin 3A => Precorrin 3B. Precorrin 3A + Oxygen + NADH + H+ <=> Precorrin 3B + NAD+ + H2O (R05217, EC 1.14.13.83). Catalysed by precorrin-3B synthase: KGD84_13835.
4) Precorrin 3B => Precorrin 4. S-Adenosyl-L-methionine + Precorrin 3B <=> S-Adenosyl-L-homocysteine + Precorrin 4 (R05180, EC 2.1.1.131). Catalysed by precorrin-2 C20-methyltransferase / precorrin-3B C17-methyltransferase: KGD84_13845.
5) Precorrin 4 => Precorrin 5. S-Adenosyl-L-methionine + Precorrin 4 <=> S-Adenosyl-L-homocysteine + Precorrin 5 (R05181, EC 2.1.1.133). Catalysed by precorrin-4/cobalt-precorrin-4 C11-methyltransferase: cobM (KGD84_13850).
6) Precorrin 5 => Precorrin 6X. Precorrin 6X + Acetate + S-Adenosyl-L-homocysteine <=> Precorrin 5 + S-Adenosyl-L-methionine + H2O (R05219, EC 2.1.1.152). Catalysed by precorrin-6A synthase: cobF (KGD84_13890).
7) Precorrin 6X => Precorrin 6Y. Precorrin 6Y + NADP+ <=> Precorrin 6X + NADPH + H+ (R05150, EC 1.3.1.54). Catalysed by precorrin-6A/cobalt-precorrin-6A reductase: KGD84_13880.
8) Precorrin 6Y => Precorrin 8X. 2 S-Adenosyl-L-methionine + Precorrin 6Y <=> 2 S-Adenosyl-L-homocysteine + Precorrin 8X + CO2 (R05149, EC 2.1.1.132). Catalysed by precorrin-6B C5,15-methyltransferase / cobalt-precorrin-6B C5,C15-methyltransferase: cbiE (KGD84_13855).
9) Precorrin 8X <=> Hydrogenobyrinate (R05177, EC 5.4.99.61). Catalysed by precorrin-8X/cobalt-precorrin-8 methylmutase: KGD84_13840.
10) Hydrogenobyrinate => Hydrogenobyrinate a,c diamide. Reaction R05224.
11) Hydrogenobyrinate a,c diamide => Cob(II)yrinate a,c diamide. Hydrogenobyrinate a,c diamide + Cobalt ion + ATP + H2O <=> Cob(II)yrinate a,c diamide + Orthophosphate + ADP + H+ (R05227, EC 6.6.1.2). Catalysed by cobaltochelatase CobN: cobN (KGD84_13895).

## Further reactions
Cobalt-sirohydrochlorin => Cobalt-factor III. Cobalt-sirohydrochlorin + S-Adenosyl-L-methionine <=> Cobalt-factor III + S-Adenosyl-L-homocysteine (R05808, EC 2.1.1.151). Catalysed by precorrin-2 C20-methyltransferase / precorrin-3B C17-methyltransferase: KGD84_13845.
Cobalt-precorrin 4 => Cobalt-precorrin 5A. Cobalt-precorrin 4 + S-Adenosyl-L-methionine <=> Cobalt-precorrin 5A + S-Adenosyl-L-homocysteine (R05810, EC 2.1.1.271). Catalysed by precorrin-4/cobalt-precorrin-4 C11-methyltransferase: cobM.
Cobalt-precorrin 6 => Cobalt-dihydro-precorrin 6. Cobalt-precorrin 6 + NADH + H+ <=> Cobalt-dihydro-precorrin 6 + NAD+ (R05812, EC 1.3.1.106). Catalysed by precorrin-6A/cobalt-precorrin-6A reductase: KGD84_13880.
Cobalt-dihydro-precorrin 6 => Cobalt-precorrin 7. Cobalt-dihydro-precorrin 6 + S-Adenosyl-L-methionine <=> Cobalt-precorrin 7 + S-Adenosyl-L-homocysteine + CO2 (R07774, EC 2.1.1.196). Catalysed by precorrin-6B C5,15-methyltransferase / cobalt-precorrin-6B C5,C15-methyltransferase: cbiE.
Cobalt-precorrin 7 => Cobalt-precorrin 8. Cobalt-precorrin 7 + S-Adenosyl-L-methionine <=> Cobalt-precorrin 8 + S-Adenosyl-L-homocysteine (R07775, EC 2.1.1.289). Catalysed by precorrin-6B C5,15-methyltransferase / cobalt-precorrin-6B C5,C15-methyltransferase: cbiE.
Cobalt-precorrin 8 <=> Cobyrinate (R05814, EC 5.4.99.60). Catalysed by precorrin-8X/cobalt-precorrin-8 methylmutase: KGD84_13840.
Cob(I)yrinate a,c diamide => Adenosyl cobyrinate a,c diamide. Cob(I)yrinate a,c diamide + ATP <=> Adenosyl cobyrinate a,c diamide + Triphosphate (R05220, EC 2.5.1.17). Catalysed by cob(I)alamin adenosyltransferase: KGD84_25770; cob(I)alamin adenosyltransferase: cobO.
Uroporphyrinogen I => Coproporphyrinogen I. Uroporphyrinogen I <=> Coproporphyrinogen I + 4 CO2 (R04972, EC 4.1.1.37). Catalysed by uroporphyrinogen decarboxylase: hemE.
Protoporphyrin => Magnesium protoporphyrin. ATP + Protoporphyrin + Magnesium cation + H2O <=> ADP + Orthophosphate + Magnesium protoporphyrin + 2 H+ (R03877, EC 6.6.1.1). Catalysed by magnesium chelatase subunit I: KGD84_27300.
Fe2+ => Fe3+. Oxygen + 4 Fe2+ + 4 H+ <=> 4 Fe3+ + 2 H2O (R00078, EC 1.16.3.1). Catalysed by bacterioferritin B: KGD84_22815.
Heme => Heme O. Heme + H2O + trans,trans-Farnesyl diphosphate <=> Heme O + Diphosphate (R07411, EC 2.5.1.141). Catalysed by heme o synthase: KGD84_10365.
Heme O => Heme A. Heme O + H2O + 2 Acceptor <=> Heme A + 2 Reduced acceptor (R07412, EC 1.17.99.9). Catalysed by heme a synthase: KGD84_10410.
Heme => Biliverdin + Fe2+. Heme + 6 Reduced ferredoxin + 3 Oxygen + 6 H+ <=> Biliverdin + Fe2+ + CO + 6 Oxidized ferredoxin + 3 H2O (R11579, EC 1.14.15.20). Catalysed by heme oxygenase (biliverdin-producing, ferredoxin): KGD84_25245.
Cob(I)alamin => Cobamide coenzyme. ATP + Cob(I)alamin <=> Triphosphate + Cobamide coenzyme (R01492, EC 2.5.1.17). Catalysed by cob(I)alamin adenosyltransferase: KGD84_25770; cob(I)alamin adenosyltransferase: cobO.
Cobinamide => Adenosyl cobinamide. ATP + Cobinamide <=> Triphosphate + Adenosyl cobinamide (R07268, EC 2.5.1.17). Catalysed by cob(I)alamin adenosyltransferase: KGD84_25770; cob(I)alamin adenosyltransferase: cobO.

## Modules complete in this genome
Heme biosynthesis, plants and bacteria, glutamate => heme (M00121)
Cobalamin biosynthesis, cobyrinate a,c-diamide => cobalamin (M00122)
Siroheme biosynthesis, glutamyl-tRNA => siroheme (M00846)
Heme biosynthesis, bacteria, glutamyl-tRNA => coproporphyrin III => heme (M00926)
